# Pentose phosphate pathway - Rothia amarae
KEGG pathway rama00030
Organism: Rothia amarae (Prokaryotes > Bacteria > Actinomycetota > Rothia)
Genes are placed on KEGG's reference pathway by orthology. The organism may not use every step.
Only part of this genome's gene assignments is listed here.
Class: Metabolism > Carbohydrate metabolism

[Pentose phosphate pathway (Pentose phosphate cycle) (module M00004, partly present)]
Step 1: beta-D-Glucose 6-phosphate => D-Glucono-1,5-lactone 6-phosphate. Reaction R02736 or R10907.
Step 2: D-Glucono-1,5-lactone 6-phosphate => 6-Phospho-D-gluconate. D-Glucono-1,5-lactone 6-phosphate + H2O <=> 6-Phospho-D-gluconate (R02035, EC 3.1.1.31). Catalysed by 6-phosphogluconolactonase: pgl (IDM48_06485).
Step 3: 6-Phospho-D-gluconate => D-Ribulose 5-phosphate. 6-Phospho-D-gluconate + NADP+ <=> D-Ribulose 5-phosphate + CO2 + NADPH + H+ (R01528, EC 1.1.1.44). Catalysed by 6-phosphogluconate dehydrogenase: gndA (IDM48_05375). Alternatively: 6-Phospho-D-gluconate + NAD+ <=> D-Ribulose 5-phosphate + CO2 + NADH + H+ (R10221, EC 1.1.1.343). Catalysed by 6-phosphogluconate dehydrogenase: gndA.
Step 4: D-Ribulose 5-phosphate <=> D-Xylulose 5-phosphate (R01529, EC 5.1.3.1). Catalysed by ribulose-phosphate 3-epimerase: rpe (IDM48_06810).
Step 5: From the product of step 3: D-Ribulose 5-phosphate <=> D-Ribose 5-phosphate. Reaction R01056.
Step 6: D-Ribose 5-phosphate + D-Xylulose 5-phosphate <=> Sedoheptulose 7-phosphate + D-Glyceraldehyde 3-phosphate. Reaction R01641.
Step 7: Sedoheptulose 7-phosphate + D-Glyceraldehyde 3-phosphate <=> D-Erythrose 4-phosphate + D-Fructose 6-phosphate (R08575, EC 2.2.1.2). Catalysed by transaldolase: tal (IDM48_06470).
Step 8: D-Erythrose 4-phosphate + D-Xylulose 5-phosphate <=> D-Fructose 6-phosphate + D-Glyceraldehyde 3-phosphate. Reaction R01067.
Step 9: D-Fructose 6-phosphate <=> alpha-D-Glucose 6-phosphate. alpha-D-Glucose 6-phosphate <=> D-Fructose 6-phosphate (R13199, EC 5.3.1.9). Catalysed by glucose-6-phosphate isomerase: pgi (IDM48_03730).
Step 10: alpha-D-Glucose 6-phosphate <=> beta-D-Glucose 6-phosphate (R02739, EC 5.3.1.9). Catalysed by glucose-6-phosphate isomerase: pgi.

[Formaldehyde assimilation, ribulose monophosphate pathway (module M00345, partly present)]
Step 1: D-Ribulose 5-phosphate + Formaldehyde <=> D-arabino-Hex-3-ulose 6-phosphate. Reaction R05338.
Step 2: D-arabino-Hex-3-ulose 6-phosphate <=> D-Fructose 6-phosphate. Reaction R05339.
Step 3: D-Fructose 6-phosphate => D-Fructose 1,6-bisphosphate. ATP + D-Fructose 6-phosphate <=> ADP + D-Fructose 1,6-bisphosphate (R00756, EC 2.7.1.11). Catalysed by ATP-dependent phosphofructokinase / diphosphate-dependent phosphofructokinase: IDM48_02900.
Step 4: D-Fructose 1,6-bisphosphate <=> D-Glyceraldehyde 3-phosphate. D-Fructose 1,6-bisphosphate <=> Glycerone phosphate + D-Glyceraldehyde 3-phosphate (R01068, EC 4.1.2.13). Catalysed by fructose-bisphosphate aldolase, class II: fbaA (IDM48_01310).

[Further reactions]
  D-Fructose 6-phosphate <=> D-Fructose 1,6-bisphosphate. Diphosphate + D-Fructose 6-phosphate <=> Orthophosphate + D-Fructose 1,6-bisphosphate (R00764, EC 2.7.1.90). Catalysed by ATP-dependent phosphofructokinase / diphosphate-dependent phosphofructokinase: IDM48_02900.
  D-Fructose 1,6-bisphosphate => D-Fructose 6-phosphate. D-Fructose 1,6-bisphosphate + H2O <=> D-Fructose 6-phosphate + Orthophosphate (R00762, EC 3.1.3.11). Catalysed by fructose-1,6-bisphosphatase II: glpX (IDM48_08885).
  alpha-D-Glucose 6-phosphate <=> beta-D-Fructose 6-phosphate (R02740, EC 5.3.1.9). Catalysed by glucose-6-phosphate isomerase: pgi.
  2-Deoxy-D-ribose 5-phosphate <=> D-Glyceraldehyde 3-phosphate. 2-Deoxy-D-ribose 5-phosphate <=> D-Glyceraldehyde 3-phosphate + Acetaldehyde (R01066, EC 4.1.2.4). Catalysed by deoxyribose-phosphate aldolase: deoC (IDM48_08545).
  Deoxyribose <=> 2-Deoxy-D-ribose 5-phosphate. 2-Deoxy-D-ribose 5-phosphate + ADP <=> Deoxyribose + ATP (R02750, EC 2.7.1.229). Catalysed by deoxyribokinase: rbsK (IDM48_00925).

[Modules complete in this genome]
  Pentose phosphate pathway, non-oxidative phase, fructose-6P => ribose-5P (M00007)
